Chorismate biosynthesis in Faecalibacillus intestinalis

Class: Metabolic intermediate biosynthesis. Proteins placed by automatic annotation (unreviewed entries).

Sub-pathway: chorismate from D-erythrose 4-phosphate and phosphoenolpyruvate
Step 2 of 7: 3-dehydroquinate synthase (EC 4.2.3.4). Genes: aroB (C7U54_13980, A0A2T3FJX8)
  7-phospho-2-dehydro-3-deoxy-D-arabino-heptonate = 3-dehydroquinate + phosphate [RHEA:21968]
Step 3 of 7: 3-dehydroquinate dehydratase (EC 4.2.1.10). Genes: aroD (C7U54_12370, A0A2T3FPL0)
  3-dehydroquinate = 3-dehydroshikimate + H2O [RHEA:21096]
Step 4 of 7: shikimate dehydrogenase (NADP(+)) (EC 1.1.1.25); quinate/shikimate dehydrogenase [NAD(P)(+)] (EC 1.1.1.282); quinate/shikimate dehydrogenase (NAD(+)) (EC 1.1.1.24). Genes: aroE (C7U54_10230, A0A2T3FX27)
  shikimate + NADP(+) = 3-dehydroshikimate + NADPH + H(+) [RHEA:17737]
  shikimate + NAD(+) = 3-dehydroshikimate + NADH + H(+) [RHEA:17741]
  L-quinate + NAD(+) = 3-dehydroquinate + NADH + H(+) [RHEA:22364]
Step 5 of 7: shikimate kinase (EC 2.7.1.71). Genes: aroK (C7U54_14000, A0A2T3FJX2)
  shikimate + ATP = 3-phosphoshikimate + ADP + H(+) [RHEA:13121]
Step 6 of 7: 3-phosphoshikimate 1-carboxyvinyltransferase (EC 2.5.1.19). Genes: aroA (C7U54_13985, A0A2T3FJX1)
  3-phosphoshikimate + phosphoenolpyruvate = 5-O-(1-carboxyvinyl)-3-phosphoshikimate + phosphate [RHEA:21256]
Step 7 of 7: chorismate synthase (EC 4.2.3.5). Genes: aroC (C7U54_13990, A0A2T3FJX9)
  5-O-(1-carboxyvinyl)-3-phosphoshikimate = chorismate + phosphate [RHEA:21020]
